Organism: Sorghum bicolor
Source: SorghumCyc 1.0.1 (computationally predicted pathway/genome database)

Reaction steps:
1. H2O + L-arginine => urea + L-ornithine (EC 3.5.3.1)
   enzyme: arginase, encoded by Sb06g001370.1 (SB06G001370.1), Sb06g000650.2 (SB06G000650.2), Sb06g000650.1 (SB06G000650.1), Sb06g000640.1 (SB06G000640.1), Sb06g000620.1 (SB06G000620.1), Sb06g000600.1 (SB06G000600.1), Sb06g000590.1 (SB06G000590.1), Sb06g000580.1 (SB06G000580.1), Sb03g000950.1 (SB03G000950.1), Sb02g002850.1 (SB02G002850.1)
2. H2O + urea => 2 ammonia + CO2 (EC 3.5.1.5)
   enzyme: urease, encoded by Sb02g001020.1 (SB02G001020.1), Sb04g026110.1 (SB04G026110.1), Sb03g038060.1 (SB03G038060.1), Sb02g025360.1 (SB02G025360.1), Sb02g023580.1 (SB02G023580.1), Sb02g003900.1 (SB02G003900.1)
   enzyme: urease accessory protein F, putative, expressed, encoded by Sb04g004550.1 (SB04G004550.1)
3. L-ornithine + NAD+ => L-proline + ammonia + NADH + H+ (EC 4.3.1.12)
   no enzyme is linked to this step in the database
   follows step 1

Genes (17): Sb06g001370.1, Sb06g000650.2, Sb06g000650.1, Sb06g000640.1, Sb06g000620.1, Sb06g000600.1, Sb06g000590.1, Sb06g000580.1, Sb03g000950.1, Sb02g002850.1, Sb02g001020.1, Sb04g026110.1, Sb04g004550.1, Sb03g038060.1, Sb02g025360.1, Sb02g023580.1, Sb02g003900.1

The pathway described above is: arginine degradation VII (arginase 3 pathway)

Identifier: ARG-GLU-PWY
Synonyms: arginine glutamate degradation
Pathway class: Arginine Degradation
Linked pathways: L-proline -> proline degradation I; L-arginine -> octopine degradation -> nopaline degradation
Expected taxonomic range: Proteobacteria
Evidence: computational
